A KEGG organism pathway
Organism: Tenacibaculum maritimum (Prokaryotes > Bacteria > Bacteroidota > Tenacibaculum)
Derived from the reference map by orthology, which does not show that the pathway is active here.

Genes
* secY (MARIT_2350): Preprotein translocase, membrane subunit SecY [K03076]
* secE (MARIT_0974): Protein translocase subunit SecE [K03073]
* secG (MARIT_0746): Preprotein translocase SecG subunit [K03075]
* secDF (MARIT_2572): Preprotein translocase SecD and SecF subunits [K12257]
* yajC (MARIT_2282): Preprotein translocase subunit [K03210]
* oxaA (MARIT_1903): Inner membrane protein OxaA [K03217]
* secA (MARIT_1895): Protein translocase subunit SecA [K03070; EC 7.4.2.8]
* ffh (MARIT_1324): Signal Recognition Particle (SRP) component with 4.5S RNA (ffs) [K03106; EC 3.6.5.4]
* MARIT_MISC_RNA_7: SRP_bact [K01983]
* ftsY (MARIT_2311): Signal recognition particle receptor FtsY [K03110]
* tatA (MARIT_3080): Sec-independent protein translocase protein TatA [K03116]
* tatA (MARIT_0005): Sec-independent protein translocase protein TatA [K03116]
* tatC (MARIT_1493): Sec-independent protein translocase protein TatC [K03118]
* lepB (MARIT_1189): Signal peptidase I [K03100; EC 3.4.21.89]
* lspA (MARIT_0304): Lipoprotein signal peptidase [K03101; EC 3.4.23.36]

This pathway is Protein export - Tenacibaculum maritimum.
KEGG pathway tmar03060
Class: Genetic Information Processing > Folding, sorting and degradation
